MapMan bin: transporter > sugars
Species: Physcomitrium patens
Database: MapMan bin assignment (MapMan 3, cosmoss V1.6)
Identifier: 34.2
Parent bin: transport
Child terms with annotated genes: transporter > sugars > sucrose (9)

Genes assigned to this bin (64):
Pp1s123_22V6.1 Pp1s438_14V6.1 Pp1s101_18V6.2 Pp1s15_89V6.3 Pp1s25_265V6.1 Pp1s101_18V6.1 Pp1s438_15V6.1 Pp1s158_160V6.1 Pp1s229_57V6.1 Pp1s116_49V6.1 Pp1s158_160V6.2 Pp1s408_3V6.1 Pp1s54_318V6.2 Pp1s311_78V6.1 Pp1s255_1V6.1 Pp1s54_318V6.1 Pp1s15_388V6.3 Pp1s15_89V6.1 Pp1s41_21V6.2 Pp1s88_88V6.1 Pp1s15_89V6.2 Pp1s3_332V6.1 Pp1s101_17V6.1 Pp1s44_130V6.1 Pp1s41_21V6.3
Pp1s229_33V6.1 Pp1s95_21V6.1 Pp1s47_244V6.1 Pp1s198_73V6.2 Pp1s8_107V6.1 Pp1s100_126V6.1 Pp1s15_388V6.2 Pp1s116_49V6.2 Pp1s229_33V6.3 Pp1s42_261V6.1 Pp1s15_388V6.1 Pp1s54_317V6.1 Pp1s12_163V6.1 Pp1s129_118V6.4 Pp1s198_73V6.1 Pp1s129_118V6.2 Pp1s129_118V6.1 Pp1s54_318V6.3 Pp1s334_41V6.1 Pp1s311_78V6.2 Pp1s123_22V6.3 Pp1s1116_1V6.1 Pp1s1116_1V6.2 Pp1s129_118V6.3 Pp1s99_154V6.1
Pp1s101_18V6.3 Pp1s229_33V6.2 Pp1s78_63V6.1 Pp1s158_160V6.3 Pp1s66_231V6.1 Pp1s17_371V6.1 Pp1s15_387V6.1 Pp1s31_182V6.1 Pp1s123_22V6.2 Pp1s159_1V6.1 Pp1s199_7V6.1 Pp1s61_45V6.1 Pp1s41_21V6.1 Pp1s8_104V6.1

Further genes annotated to more specific terms (9):
- Pp1s89_139V6.3
- Pp1s101_50V6.1
- Pp1s249_37V6.1
- Pp1s7_76V6.1
- Pp1s89_139V6.1
- Pp1s89_139V6.2
- Pp1s224_41V6.1
- Pp1s224_41V6.2
- Pp1s221_20V6.1
